Organism: Zea mays
Source: MapMan bin assignment (PLAZA 5.0)

Mitotic kinase (1):
- LOC100194273 (Mitotic checkpoint serine/threonine-protein kinase BUB1)

Protein (1):
LOC100285392

Protein (2):
- Zm00001eb079190
- LOC542621 (cell cycle checkpoint protein MAD2 homolog)

Protein (2):
- LOC100193966 (Mitotic spindle checkpoint protein BUBR1)
- LOC103640678 (probable inactive serine/threonine-protein kinase bub1)

Mitotic kinase (1):
LOC103643870

Protein (1):
- LOC100281713 (uncharacterized LOC100281713)

Protein (1):
- LOC103639335 (P-loop containing nucleoside triphosphate hydrolase superfamily protein)

MapMan bin: Cell cycle organisation > mitosis and meiosis > sister chromatid separation > spindle assembly checkpoint machinery
Identifier: 13.3.4.5
Parent bin: Cell cycle organisation > mitosis and meiosis > sister chromatid separation
Child terms with annotated genes: Cell cycle organisation > mitosis and meiosis > sister chromatid separation > spindle assembly checkpoint machinery > mitotic checkpoint kinase (BUB1) (1); Cell cycle organisation > mitosis and meiosis > sister chromatid separation > spindle assembly checkpoint machinery > checkpoint protein (MAD1) (1); Cell cycle organisation > mitosis and meiosis > sister chromatid separation > spindle assembly checkpoint machinery > checkpoint protein (MAD2) (2); Cell cycle organisation > mitosis and meiosis > sister chromatid separation > spindle assembly checkpoint machinery > checkpoint protein (MAD3/BUBR1) (2); Cell cycle organisation > mitosis and meiosis > sister chromatid separation > spindle assembly checkpoint machinery > mitotic checkpoint kinase (MPS1) (1); Cell cycle organisation > mitosis and meiosis > sister chromatid separation > spindle assembly checkpoint machinery > checkpoint protein (TANMEI) (1); Cell cycle organisation > mitosis and meiosis > sister chromatid separation > spindle assembly checkpoint machinery > checkpoint protein (RAD17) (1)
